Sulfur metabolism in Geodermatophilus saharensis DSM 45423
Subsystem of EMBL GEMs Geodermatophilus saharensis DSM 45423, a genome-scale metabolic model of Geodermatophilus saharensis DSM 45423. It holds 3 reactions and 2 genes.
The model file names no subsystems; reactions are grouped by the subsystem or pathway that their identifiers have in BiGG, VMH, KEGG or MetaCyc, so a group may be only a fragment of its pathway.

reaction | equation | compartment | EC | gene rule | PMID
MSHAMID | H2O + Bimane conjugated mycothiol (mtb) → 1D-myo-inositol 2-deoxy-D-glucopyranoside + Acetyl-cystine-bimane | cytosol | - | WP_089404462.1 | -
MSHS: Mycothiol synthase | Acetyl-CoA + Cys-1D-myo-inositol 2-deoxy-D-glucopyranoside → CoA + Mycothiol (reduced) | cytosol | - | WP_089402578.1 | -
MSULR: Metanesulfonate reductase  NADPH2 | 3 H2O + 3 NADP+ + Methanethiol ⇌ 4 H+ + Methanesulfonate + 3 NADPH | cytosol | 1.8.2.2 | - | -